A KEGG organism pathway
Organism: Drechmeria coniospora (Eukaryotes > Fungi > Ascomycetes > Sordariomycetes)
Projected from a reference pathway through KEGG orthologs, so not all of it need apply to this organism.

[Reaction sequence 1]
1) D-Galacturonate => L-Galactonate. L-Galactonate + NADP+ <=> D-Galacturonate + NADPH + H+ (R07676, EC 1.1.1.-). Catalysed by D-galacturonate reductase: DCS_02749 (63715392). Alternatively: L-Galactonate + NAD+ <=> D-Galacturonate + NADH + H+ (R10565, EC 1.1.1.-). Catalysed by D-galacturonate reductase: DCS_02749.
2) L-Galactonate => 2-Dehydro-3-deoxy-L-galactonate. L-Galactonate <=> 2-Dehydro-3-deoxy-L-galactonate + H2O (R10532, EC 4.2.1.146). Catalysed by L-galactonate dehydratase: DCS_01771 (63714414).
3) 2-Dehydro-3-deoxy-L-galactonate => L-Glyceraldehyde. 2-Dehydro-3-deoxy-L-galactonate <=> Pyruvate + L-Glyceraldehyde (R10550, EC 4.1.2.54). Catalysed by L-threo-3-deoxy-hexylosonate aldolase: DCS_02748 (63715391).
4) L-Glyceraldehyde => Glycerol. L-Glyceraldehyde + NADPH + H+ <=> Glycerol + NADP+ (R10563, EC 1.1.1.372). Catalysed by L-glyceraldehyde reductase: DCS_03610 (63716253).

[Further reactions]
UDP-glucose <=> UDP-glucuronate. UDP-glucose + H2O + 2 NAD+ <=> UDP-glucuronate + 2 NADH + 2 H+ (R00286, EC 1.1.1.22). Catalysed by UDPglucose 6-dehydrogenase: DCS_02961 (63715604).
D-Glucuronate <=> L-Gulonate. L-Gulonate + NADP+ <=> D-Glucuronate + NADPH + H+ (R01481, EC 1.1.1.2). Catalysed by alcohol dehydrogenase (NADP+): DCS_08138 (63720781).
L-Xylulose <=> Xylitol. Xylitol + NADP+ <=> L-Xylulose + NADPH + H+ (R01904, EC 1.1.1.10). Catalysed by L-xylulose reductase: DCS_02702 (63715345).
Xylitol <=> D-Xylulose. Xylitol + NAD+ <=> D-Xylulose + NADH + H+ (R01896, EC 1.1.1.14, 1.1.1.9). Catalysed by L-iditol 2-dehydrogenase: DCS_04003 (63716646); D-xylulose reductase: DCS_04329 (63716972).
D-Xylulose <=> D-Xylulose 5-phosphate. ATP + D-Xylulose <=> ADP + D-Xylulose 5-phosphate (R01639, EC 2.7.1.17). Catalysed by xylulokinase: DCS_02908 (63715551).
D-Glucose 1-phosphate => UDP-glucose. UTP + D-Glucose 1-phosphate <=> Diphosphate + UDP-glucose (R00289, EC 2.7.7.9). Catalysed by UTP--glucose-1-phosphate uridylyltransferase: DCS_04700 (63717343).
D-Xylose => D-Xylonolactone. D-Xylose + NADP+ <=> D-Xylonolactone + NADPH + H+ (R01430, EC 1.1.1.179). Catalysed by D-xylose 1-dehydrogenase (NADP+, D-xylono-1,5-lactone-forming): DCS_07659 (63720302).
2-Dehydro-3-deoxy-D-gluconate <=> (4S)-4,6-Dihydroxy-2,5-dioxohexanoate. 2-Dehydro-3-deoxy-D-gluconate + NAD+ <=> (4S)-4,6-Dihydroxy-2,5-dioxohexanoate + NADH + H+ (R01542, EC 1.1.1.127). Catalysed by 2-dehydro-3-deoxy-D-gluconate 5-dehydrogenase: DCS_03999 (63716642).
D-Ribulose 5-phosphate <=> D-Xylulose 5-phosphate (R01529, EC 5.1.3.1). Catalysed by ribulose-phosphate 3-epimerase: DCS_05597 (63718240).
D-Ribulose <=> D-Ribulose 5-phosphate. ATP + D-Ribulose <=> ADP + D-Ribulose 5-phosphate (R01526, EC 2.7.1.47). Catalysed by D-ribulokinase: DCS_02302 (63714945).
D-Arabitol <=> D-Ribulose. D-Arabitol + NAD+ <=> D-Ribulose + NADH + H+ (R07134, EC 1.1.1.250). Catalysed by D-arabinitol 2-dehydrogenase: DCS_01083 (63713726).

This pathway is Pentose and glucuronate interconversions - Drechmeria coniospora.
KEGG pathway dcon00040
Class: Metabolism > Carbohydrate metabolism

[Modules complete in this genome]
Galacturonate degradation, fungi, galacturonate => glycerol (M00630)
